A KEGG organism pathway
Organism: Solibacillus silvestris StLB046 (Prokaryotes > Bacteria > Bacilli > Solibacillus)
Genes are placed on KEGG's reference pathway by orthology. The organism may not use every step.

## Reaction sequence 1
1. 3-Phospho-D-glycerate => 3-Phosphonooxypyruvate. 3-Phospho-D-glycerate + NAD+ <=> 3-Phosphonooxypyruvate + NADH + H+ (R01513, EC 1.1.1.95). Catalysed by D-3-phosphoglycerate dehydrogenase / 2-oxoglutarate reductase: SSIL_0691.
2. 3-Phosphonooxypyruvate => O-Phospho-L-serine. O-Phospho-L-serine + 2-Oxoglutarate <=> 3-Phosphonooxypyruvate + L-Glutamate (R04173, EC 2.6.1.52). Catalysed by phosphoserine aminotransferase: SSIL_0698.
3. O-Phospho-L-serine => L-Serine. O-Phospho-L-serine + H2O <=> L-Serine + Orthophosphate (R00582, EC 3.1.3.3). Catalysed by phosphoserine phosphatase: SSIL_0688.

## Reaction sequence 2 (genes listed for only part of it)
1. D-Ribulose 5-phosphate + Formaldehyde => D-arabino-Hex-3-ulose 6-phosphate. Reaction R05338. No gene is listed for this step.
2. D-arabino-Hex-3-ulose 6-phosphate => D-Fructose 6-phosphate. Reaction R05339. No gene is listed for this step.
3. D-Fructose 6-phosphate => D-Fructose 1,6-bisphosphate. ATP + D-Fructose 6-phosphate <=> ADP + D-Fructose 1,6-bisphosphate (R00756, EC 2.7.1.11). Catalysed by 6-phosphofructokinase 1: SSIL_1181.
4. D-Fructose 1,6-bisphosphate <=> D-Glyceraldehyde 3-phosphate. D-Fructose 1,6-bisphosphate <=> Glycerone phosphate + D-Glyceraldehyde 3-phosphate (R01068, EC 4.1.2.13). Catalysed by fructose-bisphosphate aldolase, class II: SSIL_3397.

## Further reactions
- Glycine => L-Serine. 5,10-Methylenetetrahydrofolate + Glycine + H2O <=> Tetrahydrofolate + L-Serine (R00945, EC 2.1.2.1). Catalysed by glycine hydroxymethyltransferase: SSIL_3381.
- 2-Phospho-D-glycerate <=> Phosphoenolpyruvate. 2-Phospho-D-glycerate <=> Phosphoenolpyruvate + H2O (R00658, EC 4.2.1.11). Catalysed by enolase 1/2/3: SSIL_0777.
- Oxaloacetate => (S)-Malate. (S)-Malate + NAD+ <=> Oxaloacetate + NADH + H+ (R00342, EC 1.1.1.37). Catalysed by malate dehydrogenase: SSIL_1187.
- Acetate <=> Acetyl-CoA. ATP + Acetate + CoA <=> AMP + Diphosphate + Acetyl-CoA (R00235, EC 6.2.1.1). Catalysed by acetyl-CoA synthetase: SSIL_1146, SSIL_1164.
- (2R)-3-Sulfolactate => 3-Sulfopyruvate. (2R)-3-Sulfolactate + NAD+ <=> 3-Sulfopyruvate + NADH + H+ (R07136, EC 1.1.1.37). Catalysed by malate dehydrogenase: SSIL_1187.
- D-Fructose 1,6-bisphosphate => D-Fructose 6-phosphate. D-Fructose 1,6-bisphosphate + H2O <=> D-Fructose 6-phosphate + Orthophosphate (R00762, EC 3.1.3.11). Catalysed by fructose-1,6-bisphosphatase II: glpX (SSIL_3394).
- L-Serine => 5,10-Methylenetetrahydromethanopterin. L-Serine + 5,6,7,8-Tetrahydromethanopterin <=> 5,10-Methylenetetrahydromethanopterin + Glycine + H2O (R09099, EC 2.1.2.1). Catalysed by glycine hydroxymethyltransferase: SSIL_3381.
- 2-Phospho-D-glycerate <=> 3-Phospho-D-glycerate (R01518, EC 5.4.2.11, 5.4.2.12). Catalysed by 2,3-bisphosphoglycerate-dependent phosphoglycerate mutase: SSIL_2457; 2,3-bisphosphoglycerate-independent phosphoglycerate mutase: SSIL_0776.
- Formaldehyde <=> S-(Hydroxymethyl)glutathione. Glutathione + Formaldehyde <=> S-(Hydroxymethyl)glutathione (R06982, EC 4.4.1.22). Catalysed by S-(hydroxymethyl)glutathione synthase: SSIL_2807.
- S-(Hydroxymethyl)glutathione => S-Formylglutathione. S-(Hydroxymethyl)glutathione + NAD+ <=> S-Formylglutathione + NADH + H+ (R06983, EC 1.1.1.284). Catalysed by S-(hydroxymethyl)glutathione dehydrogenase / alcohol dehydrogenase: SSIL_0160, SSIL_2269, SSIL_2808.
- S-Formylglutathione => Formate. S-Formylglutathione + H2O <=> Formate + Glutathione (R00527, EC 3.1.2.12). Catalysed by S-formylglutathione hydrolase: SSIL_2809.

Name of this pathway: Methane metabolism - Solibacillus silvestris StLB046
KEGG pathway siv00680
Class: Metabolism > Energy metabolism

Methane is metabolized principally by methanotrophs and methanogens in the global carbon cycle. Methanotrophs consume methane as the only source of carbon, while methanogens produce methane as a metabolic byproduct. Methylotrophs, which are microorganisms that can obtain energy for growth by oxidizing one-carbon compounds, such as methanol and methane, are situated between methanotrophs and methanogens. Methanogens can obtain energy for growth by converting a limited number of substrates to methane under anaerobic conditions. Three types of methanogenic pathways are known: CO2 to methane, methanol to methane, and acetate to methane. Methanogens use 2-mercaptoethanesulfonate (CoM; coenzyme M) as the terminal methyl carrier in methanogenesis and have four enzymes for CoM biosynthesis. Coenzyme B-Coenzyme M heterodisulfide reductase (Hdr), requiring for the final reaction steps of methanogenic pathway, is divided into two types: cytoplasmic HdrABC in most methanogens and membrane-bound HdrED in Methanosarcina species. In methanotrophs and methyltrophs methane is oxidized to form formaldehyde, which is at the diverging point for further oxidation to CO2 for energy source and assimilation for biosynthesis. There are three pathways that convert formaldehyde to C2 or C3 compounds: serine pathway, ribulose monophosphate pathway, and xylulose monophosphate pathway. The first two pathways are found in prokaryotes and the third is found in yeast. As a special case of methylotrophs, various amines can be used as carbon sources in trimethylamine metabolism.

## Modules complete in this genome
- Serine biosynthesis, glycerate-3P => serine (M00020)
